Organism: Utricularia gibba
Source: MapMan bin assignment (PLAZA 5.0)

Genes assigned to this bin (3):
- unitig_578.g16383
- unitig_8.g4711
- unitig_8.g4712

MapMan bin: RNA biosynthesis > RNA polymerase II-dependent transcription > transcription co-activation > TFIId complex > component TAF8
Identifier: 15.3.4.2.6
Parent bin: RNA biosynthesis > RNA polymerase II-dependent transcription > transcription co-activation > TFIId complex
